Organism: Salvia bowleyana
Source: MapMan bin assignment (PLAZA 5.0)

Genes assigned to this bin (11):
SalBow1G3420, SalBow1G4242, SalBow1G4325, SalBow1G8115, SalBow4G3310, SalBow5G4524, SalBow7G0185, SalBow8G1327, SalBow8G2976, SalBow8G3537, SalBow8G5135

MapMan bin: Solute transport > channels > calcium-permeable channel (OSCA)
Identifier: 24.3.7
Parent bin: Solute transport > channels
